Organism: Oryza sativa ssp. indica
Source: MapMan bin assignment (PLAZA 5.0)

Genes assigned to this bin (12):
OsR498G0611467300.01, OsR498G0305655100.01, OsR498G1018946600.01, OsR498G1119332300.01, OsR498G0307259300.01, OsR498G0509583500.01, OsR498G0102154700.01, OsR498G1220832400.01, OsR498G0511080200.01, OsR498G0102775500.01, OsR498G0305855900.01, OsR498G0305953600.01

MapMan bin: Protein homeostasis > ubiquitin-proteasome system > ubiquitin-fold protein conjugation > ubiquitin conjugation (ubiquitylation) > ubiquitin-ligase E3 activities > RING-domain E3 ligase activities > RING-H2-class ligase activities > BTL-subclass ligase
Identifier: 19.2.2.1.4.3.3.2
Parent bin: Protein homeostasis > ubiquitin-proteasome system > ubiquitin-fold protein conjugation > ubiquitin conjugation (ubiquitylation) > ubiquitin-ligase E3 activities > RING-domain E3 ligase activities > RING-H2-class ligase activities
